Organism: Alkaliphilus oremlandii OhILAs. Proteins placed by automatic annotation (unreviewed entries).

Sub-pathway: D-alanine from L-alanine
Step 1 of 1: alanine racemase (EC 5.1.1.1). Genes: Clos_2275 (A8MJ26)
  L-alanine = D-alanine [RHEA:20249]

Pathway: D-alanine biosynthesis (amino-acid biosynthesis) in Alkaliphilus oremlandii OhILAs.
